One subsystem of AGORA2 Bifidobacterium pseudocatenulatum ERR1204070, a genome-scale metabolic model of Bifidobacterium pseudocatenulatum ERR1204070, version 2.01: 11 reactions and 8 genes.

1. NAD Kinase, EC 2.7.1.23
   ATP + NAD+ → ADP + H+ + NADP+  (cytosol)
   Genes: ERR1204070.contigs.RAST.CDS.1572
   Rhea 18632; KEGG R00104; MetaNetX MNXR101882

2. NAD kinase (dTTP), EC 2.7.1.23
   dTTP + NAD+ → dTDP + H+ + NADP+  (cytosol)
   Genes: ERR1204070.contigs.RAST.CDS.1572
   MetaNetX MNXR94325

3. nicotinamide-nucleotide adenylyltransferase, EC 2.7.7.1, 2.7.7.18
   ATP + H+ + NMN → NAD+ + Diphosphate  (cytosol)
   Rhea 21363; KEGG R00137; MetaNetX MNXR95841

4. nicotinamidase, EC 3.5.1.19
   H2O + Nicotinamide → Nicotinate + Ammonium  (cytosol)
   Genes: ERR1204070.contigs.RAST.CDS.1679
   MetaNetX MNXR83458

5. NAPRTase, EC 2.4.2.11
   H+ + Nicotinate + 5-Phospho-alpha-D-ribose 1-diphosphate → Nicotinate D-ribonucleotide + Diphosphate  (cytosol)
   Genes: ERR1204070.contigs.RAST.CDS.1019
   MetaNetX MNXR101910

6. Nicotinate-Nucleotide Adenylyltransferase, EC 2.7.7.1, 2.7.7.18
   ATP + H+ + Nicotinate D-ribonucleotide → Deamino-NAD+ + Diphosphate  (cytosol)
   Genes: ERR1204070.contigs.RAST.CDS.1598
   Rhea 22863; KEGG R03005; MetaNetX MNXR101978

7. NAD synthase (nh3), EC 6.3.1.5, 6.3.5.1
   ATP + Deamino-NAD+ + Ammonium → AMP + H+ + NAD+ + Diphosphate  (cytosol)
   Genes: ERR1204070.contigs.RAST.CDS.1493
   Rhea 21191; KEGG R00189; MetaNetX MNXR101897

8. NAD Synthase (Glutamine-Hydrolysing), EC 6.3.5.1
   ATP + Deamino-NAD+ + L-glutamine + H2O → AMP + L-glutamate + H+ + NAD+ + Diphosphate  (cytosol)
   Genes: ERR1204070.contigs.RAST.CDS.1493
   Rhea 24387; KEGG R00257; MetaNetX MNXR97678

9. Nicotinate-nucleotide dimethylbenzimidazole phosphoribosyltransferase, EC 2.4.2.21
   5,6-Dimethylbenzimidazole + Nicotinate D-ribonucleotide → N1-(5-Phospho-alpha-D-ribosyl)-5,6-dimethylbenzimidazole + H+ + Nicotinate  (cytosol)
   MetaNetX MNXR3837

10. NAD(P) transhydrogenase (B-specific), EC 1.6.1.1
   NAD+ + NADPH ⇌ NADH + NADP+  (cytosol)
   Genes: (ERR1204070.contigs.RAST.CDS.1783 or ERR1204070.contigs.RAST.CDS.1782) or ERR1204070.contigs.RAST.CDS.1781
   MetaNetX MNXR3771

11. NAD(P) transhydrogenase, EC 1.6.1.1
   2 H+ [extracellular space] + NADH [cytosol] + NADP+ [cytosol] → 2 H+ [cytosol] + NAD+ [cytosol] + NADPH [cytosol]
   Genes: (ERR1204070.contigs.RAST.CDS.1782 or ERR1204070.contigs.RAST.CDS.1783) and ERR1204070.contigs.RAST.CDS.1781
   MetaNetX MNXR5035

Subsystem: NAD metabolism